# PDCD2L
Organism: Homo sapiens
Evidence: text mining, prediction, high-throughput screens or automatic expansion of pathway diagrams; not curated as such by hand
Identifier: Q9BRP1
Protein name: uS5 assembly chaperone PDCD2L

Text-mined or predicted regulation:
Transcription factors without a cited paper, each regulates transcription of PDCD2L: E2F4, EGR1, ETS1, TFAP2C [PAZAR, DoRothEA confidence D]